Organism: Daucus carota
Source: MapMan bin assignment (PLAZA 5.0)

Systemic acquired resistance (19):
DCAR_000687, DCAR_005412, DCAR_007976, DCAR_008068, DCAR_009913, DCAR_011923, DCAR_014522, DCAR_016502, DCAR_016503, DCAR_016504, DCAR_019369, DCAR_021843, DCAR_023217, DCAR_024772, DCAR_025268, DCAR_026115, DCAR_026116, DCAR_029986, DCAR_030075

Defensin activities (12):
DCAR_001564 DCAR_013659 DCAR_014687 DCAR_019487 DCAR_019488 DCAR_019911 DCAR_023524 DCAR_026845 DCAR_026846 DCAR_028972 DCAR_028974 DCAR_030176

WRKY33-dependent plant immunity (4):
DCAR_020574, DCAR_028893, DCAR_013643, DCAR_025326

Polygalacturonase inhibitor (5):
DCAR_013562, DCAR_029627, DCAR_017030, DCAR_013563, DCAR_017029

MapMan bin: External stimuli response > pathogen > defense mechanisms
Identifier: 26.9.3
Parent bin: External stimuli response > pathogen
Child terms with annotated genes: External stimuli response > pathogen > defense mechanisms > systemic acquired resistance (SAR) (19); External stimuli response > pathogen > defense mechanisms > defensin activities (12); External stimuli response > pathogen > defense mechanisms > WRKY33-dependent plant immunity (4); External stimuli response > pathogen > defense mechanisms > pathogen polygalacturonase inhibitor (PGIP) (5)
